# Purine metabolism - Bifidobacterium lemurum
KEGG pathway blem00230
Organism: Bifidobacterium lemurum (Prokaryotes > Bacteria > Actinomycetota > Bifidobacterium)
The steps and any description are KEGG's general ones. This genome's genes are matched to them by orthology.
Class: Metabolism > Nucleotide metabolism

## De novo purine biosynthesis, PRPP + glutamine => IMP (module M00048, complete in this genome)
1) 5-Phospho-alpha-D-ribose 1-diphosphate + L-Glutamine => 5-Phosphoribosylamine. 5-Phosphoribosylamine + Diphosphate + L-Glutamate <=> L-Glutamine + 5-Phospho-alpha-D-ribose 1-diphosphate + H2O (R01072, EC 2.4.2.14). Catalysed by amidophosphoribosyltransferase: BL8807_07310.
2) 5-Phosphoribosylamine => 5'-Phosphoribosylglycinamide. ATP + 5-Phosphoribosylamine + Glycine <=> ADP + Orthophosphate + 5'-Phosphoribosylglycinamide (R04144, EC 6.3.4.13). Catalysed by phosphoribosylamine---glycine ligase: purD (BL8807_07300).
3) 5'-Phosphoribosylglycinamide => 5'-Phosphoribosyl-N-formylglycinamide. Formate + ATP + 5'-Phosphoribosylglycinamide <=> ADP + Orthophosphate + 5'-Phosphoribosyl-N-formylglycinamide (R06974, EC 6.3.1.21). Catalysed by phosphoribosylglycinamide formyltransferase 2: purT (BL8807_07400).
4) 5'-Phosphoribosyl-N-formylglycinamide => 2-(Formamido)-N1-(5'-phosphoribosyl)acetamidine. ATP + 5'-Phosphoribosyl-N-formylglycinamide + L-Glutamine + H2O <=> ADP + Orthophosphate + 2-(Formamido)-N1-(5'-phosphoribosyl)acetamidine + L-Glutamate (R04463, EC 6.3.5.3). Catalysed by phosphoribosylformylglycinamidine synthase: BL8807_07340.
5) 2-(Formamido)-N1-(5'-phosphoribosyl)acetamidine => Aminoimidazole ribotide. ATP + 2-(Formamido)-N1-(5'-phosphoribosyl)acetamidine <=> ADP + Orthophosphate + Aminoimidazole ribotide (R04208, EC 6.3.3.1). Catalysed by phosphoribosylformylglycinamidine cyclo-ligase: BL8807_07305.
6) Aminoimidazole ribotide => 5-Carboxyamino-1-(5-phospho-D-ribosyl)imidazole. ATP + Aminoimidazole ribotide + HCO3- <=> ADP + Orthophosphate + 5-Carboxyamino-1-(5-phospho-D-ribosyl)imidazole (R07404, EC 6.3.4.18). Catalysed by 5-(carboxyamino)imidazole ribonucleotide synthase: purK (BL8807_07265).
7) 5-Carboxyamino-1-(5-phospho-D-ribosyl)imidazole <=> 1-(5-Phospho-D-ribosyl)-5-amino-4-imidazolecarboxylate (R07405, EC 5.4.99.18). Catalysed by 5-(carboxyamino)imidazole ribonucleotide mutase: purE (BL8807_07260).
8) 1-(5-Phospho-D-ribosyl)-5-amino-4-imidazolecarboxylate <=> 1-(5'-Phosphoribosyl)-5-amino-4-(N-succinocarboxamide)-imidazole. ATP + 1-(5-Phospho-D-ribosyl)-5-amino-4-imidazolecarboxylate + L-Aspartate <=> ADP + Orthophosphate + 1-(5'-Phosphoribosyl)-5-amino-4-(N-succinocarboxamide)-imidazole (R04591, EC 6.3.2.6). Catalysed by phosphoribosylaminoimidazole-succinocarboxamide synthase: BL8807_07345.
9) 1-(5'-Phosphoribosyl)-5-amino-4-(N-succinocarboxamide)-imidazole <=> 1-(5'-Phosphoribosyl)-5-amino-4-imidazolecarboxamide. 1-(5'-Phosphoribosyl)-5-amino-4-(N-succinocarboxamide)-imidazole <=> Fumarate + 1-(5'-Phosphoribosyl)-5-amino-4-imidazolecarboxamide (R04559, EC 4.3.2.2). Catalysed by adenylosuccinate lyase: purB (BL8807_07585).
10) 1-(5'-Phosphoribosyl)-5-amino-4-imidazolecarboxamide => 1-(5'-Phosphoribosyl)-5-formamido-4-imidazolecarboxamide. 10-Formyltetrahydrofolate + 1-(5'-Phosphoribosyl)-5-amino-4-imidazolecarboxamide <=> Tetrahydrofolate + 1-(5'-Phosphoribosyl)-5-formamido-4-imidazolecarboxamide (R04560, EC 2.1.2.3). Catalysed by phosphoribosylaminoimidazolecarboxamide formyltransferase / IMP cyclohydrolase: purH (BL8807_09575).
11) 1-(5'-Phosphoribosyl)-5-formamido-4-imidazolecarboxamide <=> IMP. IMP + H2O <=> 1-(5'-Phosphoribosyl)-5-formamido-4-imidazolecarboxamide (R01127, EC 3.5.4.10). Catalysed by phosphoribosylaminoimidazolecarboxamide formyltransferase / IMP cyclohydrolase: purH.

## Guanine ribonucleotide biosynthesis, IMP => GDP,GTP (module M00050, partly present)
1) IMP => Xanthosine 5'-phosphate. IMP + NAD+ + H2O <=> Xanthosine 5'-phosphate + NADH + H+ (R01130, EC 1.1.1.205). Catalysed by IMP dehydrogenase: BL8807_09295, guaB (BL8807_01205).
2) Xanthosine 5'-phosphate => GMP. ATP + Xanthosine 5'-phosphate + Ammonia <=> AMP + Diphosphate + GMP (R01230, EC 6.3.5.2). Catalysed by GMP synthase (glutamine-hydrolysing): guaA (BL8807_08730), BL8807_02370. Alternatively: ATP + Xanthosine 5'-phosphate + L-Glutamine + H2O <=> AMP + Diphosphate + GMP + L-Glutamate (R01231, EC 6.3.5.2). Catalysed by GMP synthase (glutamine-hydrolysing): guaA, BL8807_02370.
3) GMP <=> GDP. ATP + GMP <=> ADP + GDP (R00332, EC 2.7.4.8). Catalysed by guanylate kinase: gmk (BL8807_07500).
4) GDP <=> GTP. Reaction R00330. No gene is listed for this step.

## Adenine ribonucleotide degradation, AMP => Urate (module M00958, partly present)
1) AMP => IMP. Reaction R00181. No gene is listed for this step.
2) IMP => Inosine. IMP + H2O <=> Inosine + Orthophosphate (R01126, EC 3.1.3.5). Catalysed by 5'-nucleotidase: BL8807_07760.
3) From the substrate of step 1: AMP => Adenosine. AMP + H2O <=> Adenosine + Orthophosphate (R00183, EC 3.1.3.5). Catalysed by 5'-nucleotidase: BL8807_07760.
4) Adenosine => Inosine. Adenosine + H2O <=> Inosine + Ammonia (R01560, EC 3.5.4.4). Catalysed by purine-nucleoside/S-methyl-5'-thioadenosine phosphorylase / adenosine deaminase: BL8807_05945.
5) Inosine <=> Hypoxanthine. Inosine + Orthophosphate <=> Hypoxanthine + alpha-D-Ribose 1-phosphate (R01863, EC 2.4.2.1). Catalysed by purine-nucleoside/S-methyl-5'-thioadenosine phosphorylase / adenosine deaminase: BL8807_05945.
6) Hypoxanthine => Xanthine. Reaction R01768 or R01769. No gene is listed for this step.
7) Xanthine => Urate. Reaction R02103 or R02107. No gene is listed for this step.

## Adenine ribonucleotide biosynthesis, IMP => ADP,ATP (module M00049, partly present)
1) IMP => N6-(1,2-Dicarboxyethyl)-AMP. GTP + IMP + L-Aspartate <=> GDP + Orthophosphate + N6-(1,2-Dicarboxyethyl)-AMP (R01135, EC 6.3.4.4). Catalysed by adenylosuccinate synthase: BL8807_04605.
2) N6-(1,2-Dicarboxyethyl)-AMP => AMP. N6-(1,2-Dicarboxyethyl)-AMP <=> Fumarate + AMP (R01083, EC 4.3.2.2). Catalysed by adenylosuccinate lyase: purB.
3) AMP <=> ADP. ATP + AMP <=> 2 ADP (R00127, EC 2.7.4.3). Catalysed by adenylate kinase: BL8807_06395.
4) ADP <=> ATP. Reaction R00331. No gene is listed for this step.

## Guanine ribonucleotide degradation, GMP => Urate (module M00959, partly present)
1) GMP => Guanosine. GMP + H2O <=> Guanosine + Orthophosphate (R01227, EC 3.1.3.5). Catalysed by 5'-nucleotidase: BL8807_07760.
2) Guanosine <=> Guanine. Guanosine + Orthophosphate <=> Guanine + alpha-D-Ribose 1-phosphate (R02147, EC 2.4.2.1). Catalysed by purine-nucleoside/S-methyl-5'-thioadenosine phosphorylase / adenosine deaminase: BL8807_05945.
3) Guanine => Xanthine. Reaction R01676. No gene is listed for this step.
4) Xanthine => Urate. Reaction R02103 or R02107. No gene is listed for this step.

## Further reactions
D-Ribose 5-phosphate => 5-Phospho-alpha-D-ribose 1-diphosphate. ATP + D-Ribose 5-phosphate <=> AMP + 5-Phospho-alpha-D-ribose 1-diphosphate (R01049, EC 2.7.6.1). Catalysed by ribose-phosphate pyrophosphokinase: BL8807_05490, BL8807_08790.
1-(5'-Phosphoribosyl)-5-amino-4-imidazolecarboxamide <=> 5-Amino-4-imidazolecarboxyamide. 1-(5'-Phosphoribosyl)-5-amino-4-imidazolecarboxamide + Diphosphate <=> 5-Amino-4-imidazolecarboxyamide + 5-Phospho-alpha-D-ribose 1-diphosphate (R04378, EC 2.4.2.7). Catalysed by adenine phosphoribosyltransferase: BL8807_09595.
Adenine => Hypoxanthine. Adenine + H2O <=> Hypoxanthine + Ammonia (R01244, EC 3.5.4.2). Catalysed by adenine deaminase: BL8807_01060.
Hypoxanthine => IMP. IMP + Diphosphate <=> Hypoxanthine + 5-Phospho-alpha-D-ribose 1-diphosphate (R01132, EC 2.4.2.8). Catalysed by hypoxanthine phosphoribosyltransferase: hpt (BL8807_01590).
dAMP <=> dADP. ATP + dAMP <=> ADP + dADP (R01547, EC 2.7.4.3). Catalysed by adenylate kinase: BL8807_06395.
dAMP <=> Deoxyadenosine. dAMP + H2O <=> Deoxyadenosine + Orthophosphate (R02088, EC 3.1.3.5). Catalysed by 5'-nucleotidase: BL8807_07760.
AMP <=> Adenine. AMP + Diphosphate <=> Adenine + 5-Phospho-alpha-D-ribose 1-diphosphate (R00190, EC 2.4.2.7). Catalysed by adenine phosphoribosyltransferase: BL8807_09595.
Adenosine <=> Adenine. Adenosine + Orthophosphate <=> Adenine + alpha-D-Ribose 1-phosphate (R01561, EC 2.4.2.1). Catalysed by purine-nucleoside/S-methyl-5'-thioadenosine phosphorylase / adenosine deaminase: BL8807_05945.
Xanthine => Xanthosine 5'-phosphate. Xanthosine 5'-phosphate + Diphosphate <=> Xanthine + 5-Phospho-alpha-D-ribose 1-diphosphate (R02142, EC 2.4.2.22, 2.4.2.8). Catalysed by hypoxanthine phosphoribosyltransferase: hpt; xanthine phosphoribosyltransferase: BL8807_10375.
Xanthosine 5'-phosphate => Xanthosine. Xanthosine 5'-phosphate + H2O <=> Xanthosine + Orthophosphate (R02719, EC 3.1.3.5). Catalysed by 5'-nucleotidase: BL8807_07760.
ADP => P1,P4-Bis(5'-adenosyl)tetraphosphate. ADP + ATP <=> Orthophosphate + P1,P4-Bis(5'-adenosyl)tetraphosphate (R00126, EC 2.7.7.53). Catalysed by ATP adenylyltransferase: BL8807_09625.
ATP => 3',5'-Cyclic AMP. ATP <=> 3',5'-Cyclic AMP + Diphosphate (R00089, EC 4.6.1.1). Catalysed by adenylate cyclase: BL8807_05820.
ATP => dATP. ATP + Formate <=> dATP + CO2 + H2O (R11634, EC 1.1.98.6). Catalysed by ribonucleoside-triphosphate reductase (formate): nrdD (BL8807_01040).
Guanine => GMP. GMP + Diphosphate <=> Guanine + 5-Phospho-alpha-D-ribose 1-diphosphate (R01229, EC 2.4.2.22, 2.4.2.8). Catalysed by hypoxanthine phosphoribosyltransferase: hpt; xanthine phosphoribosyltransferase: BL8807_10375.
dGTP => dGMP. dGTP + H2O <=> dGMP + Diphosphate (R01855, EC 3.6.1.-). Catalysed by XTP/dITP diphosphohydrolase: BL8807_02260.
dGMP <=> Deoxyguanosine. dGMP + H2O <=> Deoxyguanosine + Orthophosphate (R01968, EC 3.1.3.5). Catalysed by 5'-nucleotidase: BL8807_07760.
dGMP <=> dGDP. ATP + dGMP <=> ADP + dGDP (R02090, EC 2.7.4.8). Catalysed by guanylate kinase: gmk.
N6-Succino-2-amino-2'-deoxyadenylate => dZMP. N6-Succino-2-amino-2'-deoxyadenylate <=> dZMP + Fumarate (R12851, EC 4.3.2.2). Catalysed by adenylosuccinate lyase: purB.
dZMP => dZDP. dZMP + ATP <=> dZDP + ADP (R12852, EC 2.7.4.8). Catalysed by guanylate kinase: gmk.
dGTP => Deoxyguanosine. dGTP + H2O <=> Deoxyguanosine + Triphosphate (R01856, EC 3.1.5.1). Catalysed by dGTPase: BL8807_07140.
GTP => Guanosine 3'-diphosphate 5'-triphosphate. ATP + GTP <=> AMP + Guanosine 3'-diphosphate 5'-triphosphate (R00429, EC 2.7.6.5). Catalysed by GTP diphosphokinase / guanosine-3',5'-bis(diphosphate) 3'-diphosphatase: BL8807_11310; GTP pyrophosphokinase: BL8807_11625.
Guanosine 3'-diphosphate 5'-triphosphate <=> Guanosine 3',5'-bis(diphosphate). Guanosine 3'-diphosphate 5'-triphosphate + H2O <=> Guanosine 3',5'-bis(diphosphate) + Orthophosphate (R03409, EC 3.6.1.11, 3.6.1.40). Catalysed by exopolyphosphatase / guanosine-5'-triphosphate,3'-diphosphate pyrophosphatase: BL8807_08290.
Guanosine 3',5'-bis(diphosphate) <=> GDP. Guanosine 3',5'-bis(diphosphate) + H2O <=> GDP + Diphosphate (R00336, EC 3.1.7.2). Catalysed by GTP diphosphokinase / guanosine-3',5'-bis(diphosphate) 3'-diphosphatase: BL8807_11310.
GTP => 3',5'-Cyclic GMP. GTP <=> 3',5'-Cyclic GMP + Diphosphate (R00434, EC 4.6.1.1). Catalysed by adenylate cyclase: BL8807_05820.
GTP => dGTP. GTP + Formate <=> dGTP + CO2 + H2O (R11633, EC 1.1.98.6). Catalysed by ribonucleoside-triphosphate reductase (formate): nrdD.
ITP => IDP. ITP + H2O <=> IDP + Orthophosphate (R00719, EC 3.6.1.73). Catalysed by inosine/xanthosine triphosphatase: BL8807_01325.
ITP => IMP. ITP + H2O <=> IMP + Diphosphate (R00720, EC 3.6.1.66). Catalysed by XTP/dITP diphosphohydrolase: BL8807_02260.
ADP-ribose => D-Ribose 5-phosphate. ADP-ribose + H2O <=> AMP + D-Ribose 5-phosphate (R01054, EC 3.6.1.13, 3.6.1.-). Catalysed by ADP-ribose diphosphatase: BL8807_08665.
alpha-D-Ribose 1-phosphate <=> D-Ribose 5-phosphate (R01057, EC 5.4.2.2). Catalysed by phosphoglucomutase: BL8807_06560.
XTP => Xanthosine 5'-phosphate. XTP + H2O <=> Xanthosine 5'-phosphate + Diphosphate (R02720, EC 3.6.1.66). Catalysed by XTP/dITP diphosphohydrolase: BL8807_02260.
dITP => 2'-Deoxyinosine 5'-phosphate. dITP + H2O <=> 2'-Deoxyinosine 5'-phosphate + Diphosphate (R03531, EC 3.6.1.66). Catalysed by XTP/dITP diphosphohydrolase: BL8807_02260.
Adenylyl sulfate => P1,P4-Bis(5'-adenosyl)tetraphosphate. Adenylyl sulfate + ATP <=> Sulfate + P1,P4-Bis(5'-adenosyl)tetraphosphate (R01618, EC 2.7.7.53). Catalysed by ATP adenylyltransferase: BL8807_09625.

## Modules complete in this genome
De novo purine biosynthesis, PRPP + glutamine => IMP (M00048)
PRPP biosynthesis, ribose-5P => PRPP (M00005)
